Folate transport and metabolism - Sphingomonas sanxanigenens
KEGG pathway ssan04981
Organism: Sphingomonas sanxanigenens (Prokaryotes > Bacteria > Alphaproteobacteria > Sphingomonas)
Projected from a reference pathway through KEGG orthologs, so not all of it need apply to this organism.
Class: Organismal Systems > Digestive system

Genes:
NX02_24020: hypothetical protein [K01934; EC 6.3.3.2]
NX02_22430: hypothetical protein [K00287; EC 1.5.1.3]
NX02_29650: serine hydroxymethyltransferase [K00600; EC 2.1.2.1]
NX02_22425: thymidylate synthase [K00560; EC 2.1.1.45]
NX02_28280: 5-methyltetrahydrofolate--homocysteine methyltransferase [K00548; EC 2.1.1.13]
NX02_28285: 5-methyltetrahydrofolate--homocysteine methyltransferase [K00548; EC 2.1.1.13]
